Glycerophospholipid metabolism in Dictyostelium purpureum
Subsystem of Path2Models BMID000000142276, a genome-scale metabolic model of Dictyostelium purpureum. It holds 27 reactions and 22 genes.
The model assigns no subsystems; reactions are grouped by the KEGG pathway of their KEGG reaction, so a group may be only a fragment of its pathway. Arrows are two-way because the pipeline did not curate directions.

1. CDP-diacylglycerol:myo-inositol 3-phosphatidyltransferase (MNXR8432_i), EC 2.7.8.11
   H(+) + CMP + a 1-phosphatidyl-1D-myo-inositol <=> myo-inositol + a CDP-diacylglycerol  (intracellular)
   Genes: DICPUDRAFT_155777
   KEGG R01802

2. CTP:phosphatidate cytidyltransferase (MNXR5890_i), EC 2.7.7.41
   H(+) + diphosphate(3-) + a CDP-diacylglycerol <=> H(+) + a 1,2-diacylglycerol-3-phosphate + CTP(3-)  (intracellular)
   Genes: DICPUDRAFT_44595
   KEGG R01799

3. 1,2-diacyl-sn-glycerol 3-phosphate phosphohydrolase (MNXR4097_i), EC 3.1.3.4, 3.1.3.81
   1,2-diacyl-sn-glycerol + phosphate <=> a 1,2-diacylglycerol-3-phosphate + H2O  (intracellular)
   Genes: DICPUDRAFT_33329 or DICPUDRAFT_147968
   KEGG R02239

4. acyl-CoA:1-acyl-sn-glycerol-3-phosphate 2-O-acyltransferase (MNXR7806_i), EC 2.3.1.51
   a 1,2-diacylglycerol-3-phosphate + CoA <=> 1-acyl-sn-glycerol 3-phosphate + acyl-CoA  (intracellular)
   Genes: DICPUDRAFT_27831 or DICPUDRAFT_52171
   KEGG R02241

5. acyl-CoA:sn-glycerol-3-phosphate 1-O-acyltransferase (MNXR6027_i), EC 2.3.1.15
   CoA + 1-acyl-sn-glycerol 3-phosphate <=> acyl-CoA + sn-glycerol 3-phosphate(2-)  (intracellular)
   Genes: DICPUDRAFT_97873
   KEGG R00851

6. Acyl-CoA:glycerone-phosphate O-acyltransferase (MNXR7799_i), EC 2.3.1.42
   CoA + 1-acylglycerone 3-phosphate <=> acyl-CoA + glycerone phosphate  (intracellular)
   Genes: DICPUDRAFT_54421
   KEGG R01013

7. Acyl-CoA:1-acyl-sn-glycero-3-phosphocholine O-acyltransferase (MNXR56278_i), EC 2.3.1.23, 2.3.1.51
   a 1,2-diacyl-sn-glycero-3-phosphocholine + CoA <=> acyl-CoA + 1-acylglycerophosphocholine  (intracellular)
   Genes: DICPUDRAFT_52171
   KEGG R01318

8. Acyl-CoA:1-acyl-sn-glycero-3-phosphoethanolamine O-acyltransferase (MNXR56385_i), EC 2.3.1.23, 2.3.1.51
   CoA + sn-glycero-3-phosphoethanolamine zwitterion <=> acyl-CoA + 1-acyl-sn-glycero-3-phosphoethanolamine  (intracellular)
   Genes: DICPUDRAFT_52171
   KEGG R04480

9. acyl-CoA:1-acyl-sn-glycero-3-phosphoinositol O-acyltransferase (MNXR61014_i), EC 2.3.1.-, 2.3.1.51
   CoA + a 1-phosphatidyl-1D-myo-inositol <=> acyl-CoA + 1-acylglycerophosphoinositol  (intracellular)
   Genes: DICPUDRAFT_27831 or DICPUDRAFT_52171
   KEGG R09034

10. R09037 (MNXR61017_i), EC 2.3.1.-
   CoA + a cardiolipin <=> a monolysocardiolipin + acyl-CoA  (intracellular)
   Genes: DICPUDRAFT_152315 or DICPUDRAFT_27831
   KEGG R09037

11. acyl-CoA:1-acyl-sn-glycero-3-phosphoglycerol O-acyltransferase (MNXR61016_i), EC 2.3.1.-, 2.3.1.51
   CoA + sn-glycerol 3-phosphate(2-) <=> acyl-CoA + 1-acyl-sn-glycero-3-phosphoglycerol  (intracellular)
   Genes: DICPUDRAFT_27831 or DICPUDRAFT_52171
   KEGG R09036

12. acyl-CoA:1-acyl-sn-glycero-3-phosphoserine O-acyltransferase (MNXR61015_i), EC 2.3.1.-, 2.3.1.51
   CoA + 3-sn-phosphatidyl-L-serine <=> 1-acyl-sn-glycero-3-phosphoserine + acyl-CoA  (intracellular)
   Genes: DICPUDRAFT_52171
   KEGG R09035

13. sn-Glycero-3-phosphoethanolamine glycerophosphohydrolase (MNXR2803_i), EC 3.1.4.2, 3.1.4.46
   H2O + sn-glycero-3-phosphoethanolamine zwitterion <=> H(+) + ethanolamine + sn-glycerol 3-phosphate(2-)  (intracellular)
   Genes: DICPUDRAFT_91533
   KEGG R01470

14. L-1-phosphatidylethanolamine:L-serine phosphatidyltransferase (MNXR57369_i), EC 2.7.8.29
   ethanolamine + 3-sn-phosphatidyl-L-serine <=> sn-glycero-3-phosphoethanolamine zwitterion + L-serine  (intracellular)
   Genes: DICPUDRAFT_37736 or DICPUDRAFT_147678 or DICPUDRAFT_77743
   KEGG R07376

15. Phosphatidylethanolamine phosphatidohydrolase (MNXR56087_i), EC 3.1.4.4
   H2O + sn-glycero-3-phosphoethanolamine zwitterion <=> a 1,2-diacylglycerol-3-phosphate + ethanolamine  (intracellular)
   Genes: DICPUDRAFT_149141 or DICPUDRAFT_30308 or DICPUDRAFT_55934 or DICPUDRAFT_95839
   KEGG R02051

16. ATP:1,2-diacylglycerol 3-phosphotransferase (MNXR1417_i), EC 2.7.1.107
   H(+) + a 1,2-diacylglycerol-3-phosphate + ADP <=> ATP + 1,2-diacyl-sn-glycerol  (intracellular)
   Genes: DICPUDRAFT_147968 or DICPUDRAFT_33329
   KEGG R02240

17. CTP:1,2-diacyl-sn-glycerol 3-phosphotransferase (MNXR61271_i), EC 2.7.1.174
   H(+) + a 1,2-diacylglycerol-3-phosphate + CDP <=> 1,2-diacyl-sn-glycerol + CTP(3-)  (intracellular)
   Genes: DICPUDRAFT_147968 or DICPUDRAFT_33329
   KEGG R09944

18. CTP:ethanolamine-phosphate cytidylyltransferase (MNXR4163_i), EC 2.7.7.14
   H(+) + diphosphate(3-) + CDP-ethanolamine(1-) <=> H(+) + phosphoethanolamine + CTP(3-)  (intracellular)
   Genes: DICPUDRAFT_96326
   KEGG R02038

19. ATP:ethanolamine O-phosphotransferase (MNXR1922_i), EC 2.7.1.82
   H(+) + phosphoethanolamine + ADP <=> ethanolamine + ATP  (intracellular)
   Genes: DICPUDRAFT_85862
   KEGG R01468

20. Phosphatidylcholine phosphatidohydrolase (MNXR25497_i), EC 3.1.4.4
   H(+) + a 1,2-diacylglycerol-3-phosphate + choline <=> a 1,2-diacyl-sn-glycero-3-phosphocholine + H2O  (intracellular)
   Genes: DICPUDRAFT_149141 or DICPUDRAFT_30308 or DICPUDRAFT_55934 or DICPUDRAFT_95839
   KEGG R01310

21. S-Adenosyl-L-methionine:phosphatidyl-N-dimethylethanolamine N-methyltransferase (MNXR35594_i), EC 2.1.1.16, 2.1.1.71
   H(+) + a 1,2-diacyl-sn-glycero-3-phosphocholine + S-adenosyl-L-homocysteine <=> S-adenosyl-L-methionine + phosphatidyl-N,N-dimethylethanolamine  (intracellular)
   Genes: DICPUDRAFT_75067
   KEGG R01320

22. S-Adenosyl-L-methionine:phosphatidyl-N-methylethanolamine N-methyltransferase (MNXR48573_i), EC 2.1.1.16, 2.1.1.71
   H(+) + S-adenosyl-L-homocysteine + phosphatidyl-N,N-dimethylethanolamine <=> S-adenosyl-L-methionine + phosphatidyl-N-methylethanolamine  (intracellular)
   Genes: DICPUDRAFT_75067
   KEGG R03424

23. S-Adenosyl-L-methionine:phosphatidylethanolamine N-methyltransferase (MNXR56801_i), EC 2.1.1.17
   H(+) + S-adenosyl-L-homocysteine + phosphatidyl-N-methylethanolamine <=> S-adenosyl-L-methionine + sn-glycero-3-phosphoethanolamine zwitterion  (intracellular)
   Genes: DICPUDRAFT_16016
   KEGG R02056

24. L-2-Lysophosphatidylethanolamine aldehydohydrolase (MNXR5602_i), EC 3.1.1.5
   H2O + 2-acyl-sn-glycero-3-phosphoethanolamine <=> sn-glycero-3-phosphoethanolamine zwitterion + fatty acid anion  (intracellular)
   Genes: DICPUDRAFT_52810
   KEGG R03417

25. R02744 (MNXR56382_i), EC 3.1.1.5
   H2O + 2-acylglycerophosphocholine <=> H(+) + L-alpha-glycerophosphocholine + fatty acid anion  (intracellular)
   Genes: DICPUDRAFT_52810
   KEGG R02744, R02747

26. sn-Glycero-3-phosphocholine glycerophosphohydrolase (MNXR2802_i), EC 3.1.4.2, 3.1.4.46
   H2O + L-alpha-glycerophosphocholine <=> H(+) + sn-glycerol 3-phosphate(2-) + choline  (intracellular)
   Genes: DICPUDRAFT_91533
   KEGG R01030

27. Phsophatidyl-L-serine carboxy-lyase (MNXR56304_i), EC 4.1.1.65
   H(+) + 3-sn-phosphatidyl-L-serine <=> CO(2) + sn-glycero-3-phosphoethanolamine zwitterion  (intracellular)
   Genes: DICPUDRAFT_147678 or DICPUDRAFT_77743 or DICPUDRAFT_37736
   KEGG R02055